16bestgem Scytosiphon promiscuus MALE: glycolysis III (from glucose)
Organism: Scytosiphon promiscuus
11 reactions and 68 genes.

- 2-phospho-D-glycerate <=> phosphoenolpyruvate + H2O in the cytosol. 2-Phospho-D-glycerate hydro-lyase, encoded by (S_promiscuus_M_contig14_2866_1) or (S_promiscuus_M_contig4_12123_1) or (S_promiscuus_M_contig13_2275_1) or (S_promiscuus_M_contig30_9597_1).
- H+ + phosphoenolpyruvate + ADP => pyruvate + ATP in the cytosol. ATP:pyruvate O2-phosphotransferase, encoded by (S_promiscuus_M_contig14_2867_1) or (S_promiscuus_M_contig42_13280_1) or (S_promiscuus_M_contig3_9101_1) or (S_promiscuus_M_contig5_14930_1) or (S_promiscuus_M_contig1_561_1).
- 2-phospho-D-glycerate <=> 3-phospho-D-glycerate in the cytosol. phosphoglycerate mutase, encoded by (S_promiscuus_M_contig9_19031_1) or (S_promiscuus_M_contig3_8798_1) or (S_promiscuus_M_contig3_9419_1 and S_promiscuus_M_contig3_9418_1) or (S_promiscuus_M_contig26_7517_1) or (S_promiscuus_M_contig39_11801_1) or (S_promiscuus_M_contig1_509_1) or (S_promiscuus_M_contig52_15290_1) or (S_promiscuus_M_contig59_15895_1) or (S_promiscuus_M_contig31_9927_1) or (S_promiscuus_M_contig36_11178_1) or (S_promiscuus_M_contig14_2893_1) or (S_promiscuus_M_contig9_19121_1).
- 3-phospho-D-glycerate + ATP <=> 3-phospho-D-glyceroyl phosphate + ADP in the cytosol. ATP:3-phospho-D-glycerate 1-phosphotransferase, encoded by (S_promiscuus_M_contig2_5305_1) or (S_promiscuus_M_contig4_12654_1) or (S_promiscuus_M_contig19_4571_1) or (S_promiscuus_M_contig36_11152_1) or (S_promiscuus_M_contig19_4481_1) or (S_promiscuus_M_contig34_10779_1) or (S_promiscuus_M_contig22_6421_1) or (S_promiscuus_M_contig23_6772_1) or (S_promiscuus_M_contig19_4571_1 and S_promiscuus_M_contig36_11152_1) or (S_promiscuus_M_contig5_14564_1 and S_promiscuus_M_contig22_6421_1 and S_promiscuus_M_contig5_14565_1).
- D-glyceraldehyde 3-phosphate + phosphate + NAD+ <=> H+ + 3-phospho-D-glyceroyl phosphate + NADH in the cytosol. D-Glyceraldehyde-3-phosphate:NAD+ oxidoreductase(phosphorylating), encoded by (S_promiscuus_M_contig22_6542_1) or (S_promiscuus_M_contig22_6363_1) or (S_promiscuus_M_contig5_14657_1) or (S_promiscuus_M_contig18_4263_1) or (S_promiscuus_M_contig62_16767_1) or (S_promiscuus_M_contig32_10142_1) or (S_promiscuus_M_contig65_16864_1) or (S_promiscuus_M_contig22_6542_1 and S_promiscuus_M_contig62_16767_1).
- 2-phospho-D-glycerate <=> 3-phospho-D-glycerate in the cytosol. 2-Phospho-D-glycerate 2,3-phosphomutase, encoded by (S_promiscuus_M_contig31_9927_1) or (S_promiscuus_M_contig56_15698_1) or (S_promiscuus_M_contig1_509_1) or (S_promiscuus_M_contig9_19031_1) or (S_promiscuus_M_contig35_10857_1) or (S_promiscuus_M_contig3_8798_1) or (S_promiscuus_M_contig3_9419_1 and S_promiscuus_M_contig3_9418_1) or (S_promiscuus_M_contig9_19121_1) or (S_promiscuus_M_contig59_15895_1) or (S_promiscuus_M_contig26_7517_1).
- D-glucopyranose + ATP => D-glucopyranose 6-phosphate + ADP + H+ in the cytosol. ATP:D-glucose 6-phosphotransferase, encoded by (S_promiscuus_M_contig13_2356_1) or (S_promiscuus_M_contig8_17960_1) or (S_promiscuus_M_contig28_8276_1) or (S_promiscuus_M_contig45_13600_1) or (S_promiscuus_M_contig22_6559_1).
- α-D-glucose 6-phosphate <=> β-D-fructofuranose 6-phosphate in the cytosol. beta-D-Glucose 6-phosphate ketol-isomerase, encoded by (S_promiscuus_M_contig18_4293_1) or (S_promiscuus_M_contig46_13898_1) or (S_promiscuus_M_contig12_1845_1) or (S_promiscuus_M_contig21_6187_1) or (S_promiscuus_M_contig12_1845_1 and S_promiscuus_M_contig46_13898_1).
- ATP + β-D-fructofuranose 6-phosphate => H+ + ADP + β-D-fructofuranose 1,6-bisphosphate in the cytosol. 6-phosphofructokinase, encoded by (S_promiscuus_M_contig37_11331_1) or (S_promiscuus_M_contig5_14763_1) or (S_promiscuus_M_contig2_5602_1) or (S_promiscuus_M_contig37_11331_1 and S_promiscuus_M_contig5_14763_1) or (S_promiscuus_M_contig4_12424_1) or (S_promiscuus_M_contig8_18377_1).
- β-D-fructofuranose 1,6-bisphosphate <=> D-glyceraldehyde 3-phosphate + glycerone phosphate in the cytosol. 1,6-Diphosphofructose aldolase, encoded by (S_promiscuus_M_contig56_15638_1 and S_promiscuus_M_contig56_15637_1) or (S_promiscuus_M_contig11_1594_1) or (S_promiscuus_M_contig48_14054_1) or (S_promiscuus_M_contig6_15980_1) or (S_promiscuus_M_contig2_5274_1) or (S_promiscuus_M_contig7_17065_1) or (S_promiscuus_M_contig4_12542_1) or (S_promiscuus_M_contig16_3410_1) or (S_promiscuus_M_contig9_18998_1) or (S_promiscuus_M_contig56_15638_1) or (S_promiscuus_M_contig56_15637_1) or (S_promiscuus_M_contig4_12542_1 and S_promiscuus_M_contig9_18998_1) or (S_promiscuus_M_contig44_13467_1) or (S_promiscuus_M_contig11_1518_1).
- D-glyceraldehyde 3-phosphate <=> glycerone phosphate in the cytosol. D-Glyceraldehyde-3-phosphate ketol-isomerase, encoded by (S_promiscuus_M_contig22_6542_1) or (S_promiscuus_M_contig65_16864_1) or (S_promiscuus_M_contig31_9842_1) or (S_promiscuus_M_contig22_6421_1).

Genes: S_promiscuus_M_contig14_2866_1, S_promiscuus_M_contig4_12123_1, S_promiscuus_M_contig13_2275_1, S_promiscuus_M_contig30_9597_1, S_promiscuus_M_contig9_19031_1, S_promiscuus_M_contig3_8798_1, S_promiscuus_M_contig3_9419_1, S_promiscuus_M_contig3_9418_1, S_promiscuus_M_contig26_7517_1, S_promiscuus_M_contig39_11801_1, S_promiscuus_M_contig1_509_1, S_promiscuus_M_contig52_15290_1, S_promiscuus_M_contig59_15895_1, S_promiscuus_M_contig31_9927_1, S_promiscuus_M_contig36_11178_1, S_promiscuus_M_contig14_2893_1, S_promiscuus_M_contig9_19121_1, S_promiscuus_M_contig37_11331_1, S_promiscuus_M_contig5_14763_1, S_promiscuus_M_contig2_5602_1, S_promiscuus_M_contig4_12424_1, S_promiscuus_M_contig8_18377_1, S_promiscuus_M_contig56_15638_1, S_promiscuus_M_contig56_15637_1, S_promiscuus_M_contig11_1594_1, S_promiscuus_M_contig48_14054_1, S_promiscuus_M_contig6_15980_1, S_promiscuus_M_contig2_5274_1, S_promiscuus_M_contig7_17065_1, S_promiscuus_M_contig4_12542_1, S_promiscuus_M_contig16_3410_1, S_promiscuus_M_contig9_18998_1, S_promiscuus_M_contig44_13467_1, S_promiscuus_M_contig11_1518_1, S_promiscuus_M_contig22_6542_1, S_promiscuus_M_contig22_6363_1, S_promiscuus_M_contig5_14657_1, S_promiscuus_M_contig18_4263_1, S_promiscuus_M_contig62_16767_1, S_promiscuus_M_contig32_10142_1, S_promiscuus_M_contig65_16864_1, S_promiscuus_M_contig13_2356_1, S_promiscuus_M_contig8_17960_1, S_promiscuus_M_contig28_8276_1, S_promiscuus_M_contig45_13600_1, S_promiscuus_M_contig22_6559_1, S_promiscuus_M_contig14_2867_1, S_promiscuus_M_contig42_13280_1, S_promiscuus_M_contig3_9101_1, S_promiscuus_M_contig5_14930_1, S_promiscuus_M_contig1_561_1, S_promiscuus_M_contig18_4293_1, S_promiscuus_M_contig46_13898_1, S_promiscuus_M_contig12_1845_1, S_promiscuus_M_contig21_6187_1, S_promiscuus_M_contig2_5305_1, S_promiscuus_M_contig4_12654_1, S_promiscuus_M_contig19_4571_1, S_promiscuus_M_contig36_11152_1, S_promiscuus_M_contig19_4481_1, S_promiscuus_M_contig34_10779_1, S_promiscuus_M_contig22_6421_1, S_promiscuus_M_contig23_6772_1, S_promiscuus_M_contig5_14564_1, S_promiscuus_M_contig5_14565_1, S_promiscuus_M_contig56_15698_1, S_promiscuus_M_contig35_10857_1, S_promiscuus_M_contig31_9842_1